Protein neddylation in Cucumis melo

Class: Protein modification. Proteins placed by automatic annotation (unreviewed entries).

Other members. Genes: LOC103483734 (A0A1S3AXQ8), LOC103495961 (A0A1S3C1I6)
